A KEGG organism pathway
Organism: Acinetobacter equi (Prokaryotes > Bacteria > other Gammaproteobacteria > Acinetobacter)
Projected from a reference pathway through KEGG orthologs, so not all of it need apply to this organism.

Reaction sequence 1 (genes listed for only part of it)
(1) L-Aspartate => Iminoaspartate. L-Aspartate + Oxygen <=> Iminoaspartate + Hydrogen peroxide (R00481, EC 1.4.3.16). Catalysed by L-aspartate oxidase: AOY20_13660.
(2) Iminoaspartate => Quinolinate. Quinolinate + 2 H2O + Orthophosphate <=> Iminoaspartate + Glycerone phosphate (R04292, EC 2.5.1.72). Catalysed by quinolinate synthase: AOY20_06685.
(3) Quinolinate => Nicotinate D-ribonucleotide. Nicotinate D-ribonucleotide + Diphosphate + CO2 <=> Quinolinate + 5-Phospho-alpha-D-ribose 1-diphosphate (R03348, EC 2.4.2.19). Catalysed by nicotinate-nucleotide pyrophosphorylase (carboxylating): AOY20_04305.
(4) Nicotinate D-ribonucleotide <=> Deamino-NAD+. Reaction R03005. No gene is listed for this step.
(5) Deamino-NAD+ => NAD+. ATP + Deamino-NAD+ + L-Glutamine + H2O <=> AMP + Diphosphate + NAD+ + L-Glutamate (R00257, EC 6.3.5.1). Catalysed by NAD+ synthase (glutamine-hydrolysing): AOY20_00645.

Further reactions
Succinate semialdehyde => Succinate. Succinate semialdehyde + NAD+ + H2O <=> Succinate + NADH + H+ (R00713, EC 1.2.1.16). Catalysed by succinate-semialdehyde dehydrogenase / glutarate-semialdehyde dehydrogenase: gabD (AOY20_08935), AOY20_11460.
Succinate semialdehyde => Succinate. Succinate semialdehyde + NADP+ + H2O <=> Succinate + NADPH + H+ (R00714, EC 1.2.1.16, 1.2.1.79). Catalysed by succinate-semialdehyde dehydrogenase / glutarate-semialdehyde dehydrogenase: gabD, AOY20_11460.
Nicotinate D-ribonucleotide <=> Nicotinate. Nicotinate D-ribonucleotide + Diphosphate + ADP + Orthophosphate <=> Nicotinate + 5-Phospho-alpha-D-ribose 1-diphosphate + ATP + H2O + H+ (R01724, EC 6.3.4.21). Catalysed by nicotinate phosphoribosyltransferase: AOY20_04455.
Nicotinate D-ribonucleotide => Nicotinate D-ribonucleoside. Nicotinate D-ribonucleotide + H2O <=> Nicotinate D-ribonucleoside + Orthophosphate (R03346, EC 3.1.3.5). Catalysed by 5'/3'-nucleotidase: AOY20_08535.
Deamino-NAD+ => Nicotinate D-ribonucleotide. Deamino-NAD+ + H2O <=> AMP + Nicotinate D-ribonucleotide (R03004, EC 3.6.1.22, 3.6.1.9). Catalysed by NAD+ diphosphatase: AOY20_09625; nucleoside triphosphate diphosphatase: AOY20_01455.
Nicotinamide => Nicotinate. Nicotinamide + H2O <=> Nicotinate + Ammonia (R01268, EC 3.5.1.19). Catalysed by nicotinamidase/pyrazinamidase: AOY20_04410.
NAD+ => Nicotinamide D-ribonucleotide. NAD+ + H2O <=> AMP + Nicotinamide D-ribonucleotide (R00103, EC 3.6.1.22, 3.6.1.9). Catalysed by NAD+ diphosphatase: AOY20_09625; nucleoside triphosphate diphosphatase: AOY20_01455.
NAD+ => NADP+. ATP + NAD+ <=> ADP + NADP+ (R00104, EC 2.7.1.23). Catalysed by NAD+ kinase: ppnK (AOY20_10130).
NAD+ <=> NADP+. NADPH + NAD+ <=> NADP+ + NADH (R00112, EC 1.6.1.1). Catalysed by NAD(P) transhydrogenase: AOY20_08860.
NAD+ <=> NADP+. NADPH + NAD+ + H+ <=> NADP+ + NADH + H+ (R13176, EC 7.1.1.1). Catalysed by proton-translocating NAD(P)+ transhydrogenase subunit alpha: AOY20_06235, AOY20_06240.
Nicotinamide D-ribonucleotide => Nicotinamide-beta-riboside. Nicotinamide D-ribonucleotide + H2O <=> Nicotinamide-beta-riboside + Orthophosphate (R02323, EC 3.1.3.5). Catalysed by 5'/3'-nucleotidase: AOY20_08535.

Compounds on the reference map, across all species
NAD+; NADP+; Pyruvate; Succinate; L-Aspartate; Glycerone phosphate; Fumarate; Nicotinamide; Propanoate; Succinate semialdehyde; Nicotinate; 4-Aminobutanoate; Nicotinamide D-ribonucleotide; Nicotine; Deamino-NAD+; 2,3-Dimethylmaleate; 6-Hydroxynicotinate; (S)-6-Hydroxynicotine; 2,5-Dihydroxypyridine; Nicotinate D-ribonucleotide; 6-Hydroxypseudooxynicotine; Maleic acid; Maleamate; Methylitaconate; 1-Methylnicotinamide; 2-Methyleneglutarate; (R)-6-Hydroxynicotine; 2,6-Dihydroxypyridine; Nicotinamide-beta-riboside; 2,3,6-Trihydroxypyridine; (2R,3S)-2,3-Dimethylmalate; Quinolinate; 6-Oxo-1,4,5,6-tetrahydronicotinate; Nicotinurate; Iminoaspartate; Nicotinate D-ribonucleoside; N1-Methyl-2-pyridone-5-carboxamide; N1-Methyl-4-pyridone-5-carboxamide; 1-Methylpyrrolinium; 2,6-Dihydroxynicotinate; 2,6-Dihydroxypseudooxynicotine; 4-Methylaminobutyrate; 2,6-Dihydroxy-N-methylmyosmine; Blue pigment; 2-Formylglutarate; (R)-Nicotine; (S)-2-(Hydroxymethyl)glutarate; N-Formylmaleamic acid; 4-Oxo-1-(3-pyridyl)-1-butanone; 3-Succinoylpyridine; 6-Hydroxy-3-succinoylpyridine; Pseudooxynicotine; 3,3'-Bipyridine-2,2',5,5',6,6'-hexol; 5-(N-Methyl-4,5-dihydro-1H-pyrrol-2-yl)pyridin-2-ol; N-Methylmyosmine

Name of this pathway: Nicotinate and nicotinamide metabolism - Acinetobacter equi
KEGG pathway aei00760
Class: Metabolism > Metabolism of cofactors and vitamins

Related pathways
Citrate cycle (TCA cycle); Alanine, aspartate and glutamate metabolism; Tryptophan metabolism; Pyruvate metabolism; C5-Branched dibasic acid metabolism
